DNA damage response > homologous recombination repair (HR) > DNA resection MRE11-RAD50-NBS1 (MRN) complex
Erigeron canadensis, MapMan bin assignment (PLAZA 5.0)

Identifier: 14.3.3
Parent bin: DNA damage response > homologous recombination repair (HR)
Child terms with annotated genes: DNA damage response > homologous recombination repair (HR) > DNA resection MRE11-RAD50-NBS1 (MRN) complex > component MRE11 (1); DNA damage response > homologous recombination repair (HR) > DNA resection MRE11-RAD50-NBS1 (MRN) complex > component RAD50 (1); DNA damage response > homologous recombination repair (HR) > DNA resection MRE11-RAD50-NBS1 (MRN) complex > component NBS1 (1)

DNA damage response > homologous recombination repair (HR) > DNA resection MRE11-RAD50-NBS1 (MRN) complex > component MRE11 (1):
- ECA240G2604

DNA damage response > homologous recombination repair (HR) > DNA resection MRE11-RAD50-NBS1 (MRN) complex > component RAD50 (1):
- ECA233G4939

DNA damage response > homologous recombination repair (HR) > DNA resection MRE11-RAD50-NBS1 (MRN) complex > component NBS1 (1):
ECA246G0244
